Organism: Oceaniferula marina. Proteins placed by automatic annotation (unreviewed entries).

Sub-pathway: S-adenosyl-L-methionine from L-methionine
Step 1 of 1: methionine adenosyltransferase (EC 2.5.1.6). Genes: metK (HW115_04230, A0A851GCY7)
  L-methionine + ATP + H2O = S-adenosyl-L-methionine + phosphate + diphosphate [RHEA:21080]

Pathway: S-adenosyl-L-methionine biosynthesis (amino-acid biosynthesis) in Oceaniferula marina.
